MapMan bin: Solute transport > carrier-mediated transport > VIT family > iron cation transporter (VTL)
Species: Spirodela polyrhiza
Database: MapMan bin assignment (PLAZA 5.0)
Identifier: 24.2.12.3
Parent bin: Solute transport > carrier-mediated transport > VIT family

Genes assigned to this bin (3):
- Spipo0G0103400
- Spipo13G0007300
- Spipo4G0109800
